Shewanella putrefaciens CN-32

Carbohydrate-active enzymes of this genome, by CAZy family (locus or protein name [GenBank protein]).
Taxonomy ID: 319224
Lineage: cellular organisms; Bacteria; Pseudomonadati; Pseudomonadota; Gammaproteobacteria; Alteromonadales; Shewanellaceae; Shewanella; Shewanella putrefaciens
Glycoside Hydrolases (GH) in 22 proteins; GlycosylTransferases (GT) in 21 proteins; Carbohydrate Esterases (CE) in 2 proteins; Carbohydrate-Binding Modules (CBM) in 9 proteins

GH3 (1): Sputcn32_2170 [ABP75891.1]
GH20 (1): Sputcn32_1075 [ABP74803.1]
GH23 (3): Sputcn32_0096 [ABP73832.1]; Sputcn32_2105 [ABP75826.1]; Sputcn32_2643 [ABP76364.1]
GH23+CBM50+CBM50 (1): Sputcn32_3257 [ABP76969.1]
GH23+CBM50+CBM50+CBM50 (1): Sputcn32_1775 [ABP75500.1]
GH43 (5): Sputcn32_2047 [ABP75768.1]; Sputcn32_2051 [ABP75772.1]; Sputcn32_2053 [ABP75774.1]; Sputcn32_2055 [ABP75776.1]; Sputcn32_2063 [ABP75784.1]
GH43+CBMnc+CBM13 (1): Sputcn32_2050 [ABP75771.1]
GH73 (1): Sputcn32_2589 [ABP76310.1]
GH77 (1): Sputcn32_1247 [ABP74975.1]
GH103 (2): Sputcn32_2316 [ABP76037.1]; Sputcn32_2871 [ABP76590.1]
GH109 (1): Sputcn32_2490 [ABP76211.1]
GHnc (2): Sputcn32_1038 [ABP74766.1]; Sputcn32_1947 [ABP75670.1]
GT1 (1): Sputcn32_0511 [ABP74243.1]
GT2 (7): Sputcn32_0441 [ABP74173.1]; Sputcn32_2080 [ABP75801.1]; Sputcn32_2530 [ABP76251.1]; Sputcn32_2531 [ABP76252.1]; Sputcn32_2533 [ABP76254.1]; Sputcn32_3892 [ABP77598.1]; Sputcn32_2534 [ABP76255.1]
GT4 (1): Sputcn32_2536 [ABP76257.1]
GT5 (1): Sputcn32_1252 [ABP74980.1]
GT9 (1): Sputcn32_3897 [ABP77603.1]
GT19 (1): Sputcn32_1361 [ABP75089.1]
GT25 (1): Sputcn32_3896 [ABP77602.1]
GT28 (1): Sputcn32_0487 [ABP74219.1]
GT30 (1): Sputcn32_3899 [ABP77605.1]
GT35 (1): Sputcn32_1250 [ABP74978.1]
GT51 (3): Sputcn32_0656 [ABP74386.1]; Sputcn32_3061 [ABP76774.1]; Sputcn32_3712 [ABP77420.1]
GT104 (1): Sputcn32_1876 [ABP75599.1]
GTnc (1): Sputcn32_2626 [ABP76347.1]
CE9 (1): Sputcn32_1078 [ABP74806.1]
CE11 (1): Sputcn32_0492 [ABP74224.1]
CBM48+GH13 (2): Sputcn32_1248 [ABP74976.1]; Sputcn32_1249 [ABP74977.1]
CBM50 (3): Sputcn32_0025 [ABP73761.1]; Sputcn32_2750 [ABP76469.1]; Sputcn32_3283 [ABP76995.1]